Organism: Flavobacterium cerinum. Proteins placed by automatic annotation (unreviewed entries).

Sub-pathway: L-threonine from L-aspartate
Step 1 of 5: aspartate kinase (EC 2.7.2.4). Genes: EPI11_14620 (A0A3S3Q9S7)
  L-aspartate + ATP = 4-phospho-L-aspartate + ADP [RHEA:23776]
Step 2 of 5: aspartate-semialdehyde dehydrogenase (EC 1.2.1.11). Genes: asd (EPI11_11430, A0A3S4T0F6)
  L-aspartate 4-semialdehyde + phosphate + NADP(+) = 4-phospho-L-aspartate + NADPH + H(+) [RHEA:24284]

Not placed at a step:
Other members. Genes: EPI11_12815 (A0A444H6F9)

Pathway: L-threonine biosynthesis (amino-acid biosynthesis) in Flavobacterium cerinum.
